cytokinin-O-glucosides biosynthesis

Organism: Zea mays B73
Source: MaizeGDB_E2P2_B73 E2P2 pathway table (computationally predicted pathway/genome database)

Reaction steps:
1. UDP-α-D-glucose + dihydrozeatin-9-N-glucoside => H+ + dihydrozeatin-9-N-glucoside-O-glucoside + UDP (EC 2.4.1; RXN-4737)
   no enzyme is linked to this step in the database
2. UDP-α-D-glucose + cis-zeatin => cis-zeatin-O-glucoside + H+ + UDP (EC 2.4.1.215; RXN-4735)
   enzyme: cis-zeatin O-beta-D-glucosyltransferase, encoded by Zm00001eb047200, Zm00001eb074330, Zm00001eb074370, Zm00001eb077990, Zm00001eb085770, Zm00001eb086960, Zm00001eb110790, Zm00001eb113190, Zm00001eb122610, Zm00001eb122620, Zm00001eb122630, Zm00001eb170440, Zm00001eb170510, Zm00001eb238120, Zm00001eb240450, Zm00001eb240460, Zm00001eb240490, Zm00001eb240500, Zm00001eb240510, Zm00001eb240550, Zm00001eb240560, Zm00001eb240580, Zm00001eb240590, Zm00001eb279510, Zm00001eb283060, Zm00001eb294040, Zm00001eb367250, Zm00001eb373320, Zm00001eb400370, Zm00001eb426900
3. UDP-α-D-glucose + dihydrozeatin => H+ + dihydrozeatin-O-glucoside + UDP (EC 2.4.1; RXN-4726)
   no enzyme is linked to this step in the database
4. UDP-α-D-glucose + trans-zeatin => H+ + trans-zeatin-O-glucoside + UDP (EC 2.4.1.203; RXN-4723)
   enzyme: trans-zeatin O-beta-D-glucosyltransferase, encoded by Zm00001eb047200, Zm00001eb113190, Zm00001eb122610, Zm00001eb122620, Zm00001eb122630, Zm00001eb170440, Zm00001eb170510, Zm00001eb238120, Zm00001eb240450, Zm00001eb240460, Zm00001eb240490, Zm00001eb240500, Zm00001eb240510, Zm00001eb240550, Zm00001eb240560, Zm00001eb240580, Zm00001eb240590, Zm00001eb279510, Zm00001eb283060, Zm00001eb373320, Zm00001eb400370, Zm00001eb426900

Genes (30): Zm00001eb047200, Zm00001eb074330, Zm00001eb074370, Zm00001eb077990, Zm00001eb085770, Zm00001eb086960, Zm00001eb110790, Zm00001eb113190, Zm00001eb122610, Zm00001eb122620, Zm00001eb122630, Zm00001eb170440, Zm00001eb170510, Zm00001eb238120, Zm00001eb240450, Zm00001eb240460, Zm00001eb240490, Zm00001eb240500, Zm00001eb240510, Zm00001eb240550, Zm00001eb240560, Zm00001eb240580, Zm00001eb240590, Zm00001eb279510, Zm00001eb283060, Zm00001eb294040, Zm00001eb367250, Zm00001eb373320, Zm00001eb400370, Zm00001eb426900

Identifier: PWY-2902
Pathway class: Cytokinin Biosynthesis; Metabolic Clusters
Linked pathways: dihydrozeatin-9-N-glucoside -> cytokinins 9-N-glucoside biosynthesis; trans-zeatin -> trans-zeatin biosynthesis; cis-zeatin -> cis-zeatin biosynthesis
Evidence in the reference record: experimental
References: PMID 15342621

Summary (from the reference record of this pathway):
Glucosylation of cytokinins is a well recognized modification that is thought to play an important role in hormonal homeostasis. Several types of cytokinins conjugation exist which render cytokinins inactive: O-xylosylation, O-glucosylation, and N-glucosylation. Zeatin-O-glucoside occurs in all plants examined and is thought to be important in transport, storage, and protection against zeatin oxidases [PMID 4214594]. These suggested role are supported by the findings that O-glucosylation is reversible (these conjugates can be converted back into active cytokinins by β-glucosidases [PMID 8235622]), and the O-glucosides are resistant to cleavage of the N6-side chain by cytokinin oxidases [PMID 12721786]. To date a number of genes encoding UDP-O-glucosyltransferases have been characterized in several plants. The genetic manipulation leading to controlled expression of those enzymes should allow a more precise assessment of the function of O-glucosylated cytokinins in regulating growth and development [PMID 9874810].
